# Cell division > meiotic recombination > meiotic crossover > class I interference-sensitive crossover pathway > accessory E3 ubiquitin ligase (HEI10/ZIP3)

Organism: Oryza sativa Japonica Group
Source: MapMan bin assignment (MapMan store resource 541)

Genes assigned to this bin (1):
- LOC4328810 (E3 ubiquitin-protein ligase CCNB1IP1 homolog)

Identifier: 13.3.5.1.6
Parent bin: Cell division > meiotic recombination > meiotic crossover > class I interference-sensitive crossover pathway
